Organism: Paracoccus aminophilus JCM 7686. Proteins placed by automatic annotation (unreviewed entries).

Sub-pathway: L-ornithine and urea from L-arginine
Step 1 of 1: arginase (EC 3.5.3.1). Genes: JCM7686_3066 (S5XXT8)
  L-arginine + H2O = urea + L-ornithine [RHEA:20569]

Pathway: urea cycle (nitrogen metabolism) in Paracoccus aminophilus JCM 7686.
